A KEGG organism pathway
Organism: Neisseria musculi (Prokaryotes > Bacteria > Betaproteobacteria > Neisseria)
Genes are placed on KEGG's reference pathway by orthology. The organism may not use every step.

Genes:
- mfd (H7A79_0574): transcription-repair coupling factor [K03723; EC 5.6.2.4]
- uvrA (H7A79_1328): excinuclease ABC subunit A [K03701]
- uvrB (H7A79_0175): excinuclease ABC subunit B [K03702]
- uvrC (H7A79_0909): excinuclease ABC subunit C [K03703]
- H7A79_2144: uvrD-like helicase C-terminal domain protein [K03657; EC 5.6.2.4]
- polA (H7A79_1962): DNA polymerase I [K02335; EC 2.7.7.7]
- ligA (H7A79_0358): DNA ligase NAD-dependent [K01972; EC 6.5.1.2]

This pathway is Nucleotide excision repair - Neisseria musculi.
KEGG pathway nmus03420
Class: Genetic Information Processing > Replication and repair
